Organism: Trichoderma citrinoviride. Proteins placed by automatic annotation (unreviewed entries).

Sub-pathway: protoheme from protoporphyrin-IX
Step 1 of 1: protoporphyrin ferrochelatase (EC 4.98.1.1). Genes: BBK36DRAFT_1125858 (A0A2T4B3R4)
  heme b + 2 H(+) = protoporphyrin IX + Fe(2+) [RHEA:22584]

Pathway: protoheme biosynthesis (porphyrin-containing compound metabolism) in Trichoderma citrinoviride.
